Peptidoglycan biosynthesis in Paenibacillus stellifer

Class: Cell wall biogenesis. Proteins placed by automatic annotation (unreviewed entries).

Member: D-alanine--D-alanine ligase (EC 6.3.2.4). Genes: ddl (PSTEL_07175, A0A089LQ04), ddl (PSTEL_03415, A0A089LQD3)
  2 D-alanine + ATP = D-alanyl-D-alanine + ADP + phosphate + H(+) [RHEA:11224]
Member: UDP-N-acetylmuramate dehydrogenase (EC 1.3.1.98). Genes: murB (PSTEL_15125, A0A089LRN4)
  UDP-N-acetyl-alpha-D-muramate + NADP(+) = UDP-N-acetyl-3-O-(1-carboxyvinyl)-alpha-D-glucosamine + NADPH + H(+) [RHEA:12248]
Member: glutamate racemase (EC 5.1.1.3). Genes: murI (PSTEL_10860, A0A089LTQ9)
  L-glutamate = D-glutamate [RHEA:12813]
Member: UDP-N-acetylmuramoyl-L-alanine--D-glutamate ligase (EC 6.3.2.9). Genes: murD (PSTEL_19475, A0A089N871)
  UDP-N-acetyl-alpha-D-muramoyl-L-alanine + D-glutamate + ATP = UDP-N-acetyl-alpha-D-muramoyl-L-alanyl-D-glutamate + ADP + phosphate + H(+) [RHEA:16429]
Member: UDP-N-acetylglucosamine 1-carboxyvinyltransferase (EC 2.5.1.7). Genes: murA (PSTEL_19460, A0A089LTX5), murA (PSTEL_25185, A0A089M0N0), murA (PSTEL_00975, A0A089MZV9)
  phosphoenolpyruvate + UDP-N-acetyl-alpha-D-glucosamine = UDP-N-acetyl-3-O-(1-carboxyvinyl)-alpha-D-glucosamine + phosphate [RHEA:18681]
Member: UDP-N-acetylmuramate--L-alanine ligase (EC 6.3.2.8). Genes: murC (PSTEL_20580, A0A089N8M1)
  UDP-N-acetyl-alpha-D-muramate + L-alanine + ATP = UDP-N-acetyl-alpha-D-muramoyl-L-alanine + ADP + phosphate + H(+) [RHEA:23372]
Member: UDP-N-acetylmuramoyl-L-alanyl-D-glutamate--2,6-diaminopimelate ligase (EC 6.3.2.13). Genes: murE (PSTEL_19490, A0A089LVQ8)
  UDP-N-acetyl-alpha-D-muramoyl-L-alanyl-D-glutamate + meso-2,6-diaminopimelate + ATP = UDP-N-acetyl-alpha-D-muramoyl-L-alanyl-gamma-D-glutamyl-meso-2,6-diaminopimelate + ADP + phosphate + H(+) [RHEA:23676]
Member: UDP-N-acetylmuramoyl-tripeptide--D-alanyl-D-alanine ligase (EC 6.3.2.10). Genes: murF (PSTEL_19485, A0A089LTX8)
  D-alanyl-D-alanine + UDP-N-acetyl-alpha-D-muramoyl-L-alanyl-gamma-D-glutamyl-meso-2,6-diaminopimelate + ATP = UDP-N-acetyl-alpha-D-muramoyl-L-alanyl-gamma-D-glutamyl-meso-2,6-diaminopimeloyl-D-alanyl-D-alanine + ADP + phosphate + H(+) [RHEA:28374]
Member: phospho-N-acetylmuramoyl-pentapeptide-transferase (EC 2.7.8.13). Genes: mraY (PSTEL_19480, A0A089LXX1)
  UDP-N-acetyl-alpha-D-muramoyl-L-alanyl-gamma-D-glutamyl-meso-2,6-diaminopimeloyl-D-alanyl-D-alanine + di-trans,octa-cis-undecaprenyl phosphate = di-trans,octa-cis-undecaprenyl diphospho-N-acetyl-alpha-D-muramoyl-L-alanyl-D-glutamyl-meso-2,6-diaminopimeloyl-D-alanyl-D-alanine + UMP [RHEA:28386]
Member: undecaprenyldiphospho-muramoylpentapeptide beta-N-acetylglucosaminyltransferase (EC 2.4.1.227). Genes: murG (PSTEL_19465, A0A089LVQ4), murG (PSTEL_13945, A0A089N5K5)
  di-trans,octa-cis-undecaprenyl diphospho-N-acetyl-alpha-D-muramoyl-L-alanyl-D-glutamyl-meso-2,6-diaminopimeloyl-D-alanyl-D-alanine + UDP-N-acetyl-alpha-D-glucosamine = di-trans,octa-cis-undecaprenyl diphospho-[N-acetyl-alpha-D-glucosaminyl-(1->4)]-N-acetyl-alpha-D-muramoyl-L-alanyl-D-glutamyl-meso-2,6-diaminopimeloyl-D-alanyl-D-alanine + UDP + H(+) [RHEA:31227]
Other members. Genes: PSTEL_06380 (A0A089LPI1), amj (PSTEL_11650, A0A089LQ11), PSTEL_11130 (A0A089LRN2), PSTEL_15685 (A0A089LRY8), PSTEL_17960 (A0A089LT40), PSTEL_00765 (A0A089MZQ2)
